Pathway: Lysine degradation - Streptomyces gilvosporeus
KEGG pathway sgv00310
Organism: Streptomyces gilvosporeus (Prokaryotes > Bacteria > Actinomycetota > Streptomyces)
Derived from the reference map by orthology, which does not show that the pathway is active here.
Class: Metabolism > Amino acid metabolism

Lysine degradation, bacteria, L-lysine => glutarate => succinate/acetyl-CoA (module M00957, partly present)
Step 1: L-Lysine => 5-Aminopentanamide. L-Lysine + Oxygen <=> 5-Aminopentanamide + CO2 + H2O (R00449, EC 1.13.12.2). Catalysed by lysine 2-monooxygenase: B1H19_09260, B1H19_30785.
Step 2: 5-Aminopentanamide => 5-Aminopentanoate. 5-Aminopentanamide + H2O <=> 5-Aminopentanoate + Ammonia (R02273, EC 3.5.1.30). Catalysed by 5-aminopentanamidase: B1H19_09265.
Step 3: 5-Aminopentanoate <=> 5-Oxopentanoate. 5-Aminopentanoate + 2-Oxoglutarate <=> 5-Oxopentanoate + L-Glutamate (R02274, EC 2.6.1.48). Catalysed by 4-aminobutyrate aminotransferase / (S)-3-amino-2-methylpropionate transaminase / 5-aminovalerate transaminase: B1H19_29015.
Step 4: 5-Oxopentanoate <=> Glutarate. 5-Oxopentanoate + NAD+ + H2O <=> Glutarate + NADH + H+ (R02401, EC 1.2.1.20). Catalysed by succinate-semialdehyde dehydrogenase / glutarate-semialdehyde dehydrogenase: gabD2 (B1H19_24980), B1H19_34670, B1H19_08350.
Step 5: Glutarate + 2-Oxoglutarate => (S)-2-Hydroxyglutarate + Succinate. Reaction R12216. No gene is listed for this step.
Step 6: (S)-2-Hydroxyglutarate => 2-Oxoglutarate. (S)-2-Hydroxyglutarate + Quinone <=> 2-Oxoglutarate + Hydroquinone (R12217, EC 1.1.5.13). Catalysed by (S)-2-hydroxyglutarate dehydrogenase: B1H19_19810.
Step 7: From the product of step 4: Glutarate => Glutaryl-CoA. Reaction R13035. No gene is listed for this step.
Step 8: Glutaryl-CoA => Crotonoyl-CoA. Glutaryl-CoA + Electron-transferring flavoprotein <=> Crotonoyl-CoA + Reduced electron-transferring flavoprotein + CO2 (R02488, EC 1.3.8.6). Catalysed by glutaryl-CoA dehydrogenase: B1H19_10760.
Step 9: Crotonoyl-CoA => (S)-3-Hydroxybutanoyl-CoA. (S)-3-Hydroxybutanoyl-CoA <=> Crotonoyl-CoA + H2O (R03026, EC 4.2.1.17). Catalysed by enoyl-CoA hydratase: B1H19_27875; 3-hydroxyacyl-CoA dehydrogenase / enoyl-CoA hydratase / 3-hydroxybutyryl-CoA epimerase: B1H19_34205.
Step 10: (S)-3-Hydroxybutanoyl-CoA <=> Acetoacetyl-CoA. (S)-3-Hydroxybutanoyl-CoA + NAD+ <=> Acetoacetyl-CoA + NADH + H+ (R01975, EC 1.1.1.35). Catalysed by 3-hydroxyacyl-CoA dehydrogenase / enoyl-CoA hydratase / 3-hydroxybutyryl-CoA epimerase: B1H19_34205.
Step 11: Acetoacetyl-CoA => Acetyl-CoA. 2 Acetyl-CoA <=> CoA + Acetoacetyl-CoA (R00238, EC 2.3.1.9). Catalysed by acetyl-CoA C-acetyltransferase: B1H19_13490, B1H19_27650, B1H19_37120, B1H19_07960, B1H19_17040, B1H19_34200.

Further reactions
* L-Lysine <=> D-Lysine (R00460, EC 5.1.1.10). Catalysed by amino-acid racemase: B1H19_02115.
* L-2-Aminoadipate 6-semialdehyde <=> L-2-Aminoadipate (R13037). Catalysed by L-aminoadipate-semialdehyde dehydrogenase: B1H19_09050.
* Enzyme N6-(dihydrolipoyl)lysine => Enzyme N6-(lipoyl)lysine. Enzyme N6-(dihydrolipoyl)lysine + NAD+ <=> Enzyme N6-(lipoyl)lysine + NADH + H+ (R07618, EC 1.8.1.4). Catalysed by dihydrolipoyl dehydrogenase: B1H19_12805.
* Cadaverine => 5-Aminopentanal. Cadaverine + 2-Oxoglutarate <=> 5-Aminopentanal + L-Glutamate (R12214, EC 2.6.1.82). Catalysed by putrescine aminotransferase: B1H19_05575.
* 4-Trimethylammoniobutanal => 4-Trimethylammoniobutanoate. 4-Trimethylammoniobutanal + NAD+ + H2O <=> 4-Trimethylammoniobutanoate + NADH + H+ (R03283, EC 1.2.1.3). Catalysed by aldehyde dehydrogenase (NAD+): B1H19_10560, B1H19_23315, B1H19_25715, B1H19_33140, B1H19_13455.
